# Redox homeostasis > ascorbate-based redox regulation > ascorbate metabolism > L-gulose and D-gluconorate biosynthesis pathways > L-gulono-1,4-lactone oxidase (GULLO)

Organism: Cenchrus purpureus
Source: MapMan bin assignment (PLAZA 5.0)

Genes assigned to this bin (13):
GWHGAORA052461, GWHGAORA001282, GWHGAORA035581, GWHGAORA013538, GWHGAORA001280, GWHGAORA001306, GWHGAORA002406, GWHGAORA013469, GWHGAORA016231, GWHGAORA018674, GWHGAORA013530, GWHGAORA061534, GWHGAORA051960

Identifier: 10.5.6.2.1
Parent bin: Redox homeostasis > ascorbate-based redox regulation > ascorbate metabolism > L-gulose and D-gluconorate biosynthesis pathways
